Organism: Zea mays HP301
Source: MaizeGDB_E2P2_HP301 E2P2 pathway table (computationally predicted pathway/genome database)

Steps:
1. L-methionine + a 2-oxo carboxylate <=> 4-(methylsulfanyl)-2-oxobutanoate + a proteinogenic amino acid (EC 2.6.1.88)
   no enzyme is linked to this step in the database
2. 4-(methylsulfanyl)-2-oxobutanoate + acetyl-CoA + H2O => H+ + 2-(2'-methylthio)ethylmalate + coenzyme A (EC 2.3.3.c)
   enzyme: enzyme, encoded by Zm00027ab302800
3. 2-(2'-methylthio)ethylmalate <=> 2-(2'-methylthio)ethylmaleate + H2O
   no enzyme is linked to this step in the database
4. 2-(2'-methylthio)ethylmaleate + H2O <=> 3-(2'-methylthio)ethylmalate
   no enzyme is linked to this step in the database
5. 3-(2'-methylthio)ethylmalate + NAD+ => 2-[2-(methylthio)ethyl]-3-oxobutanedioate + NADH + H+ (EC 1.1.1)
   no enzyme is linked to this step in the database
6. 2-[2-(methylthio)ethyl]-3-oxobutanedioate + H+ => 5-(methylthio)-2-oxopentanoate + CO2 (spontaneous)
7. 5-(methylthio)-2-oxopentanoate + a proteinogenic amino acid <=> L-homomethionine + a 2-oxo carboxylate (EC 2.6.1)
   no enzyme is linked to this step in the database

Genes (1): Zm00027ab302800

This is the pathway L-homomethionine biosynthesis

Identifier: PWY-1186
Synonyms: L-methionine chain elongation pathway; methionine chain elongation pathway
Pathway class: Other Amino Acid Biosynthesis
Linked pathways: L-homomethionine -> aliphatic glucosinolate biosynthesis, side chain elongation cycle -> glucosinolate biosynthesis from homomethionine
Evidence in the reference record: experimental
References: PMID 11706188, 12049923, 17056707

Summary (from the reference record of this pathway):
Homomethionine is a non-protein amino acid. Homomethionine is synthesized from methionine via chain elongation. Transamination of methionine first forms a 2-oxo acid. The 2-oxo acid is then extended by one methyl group by a condensation reaction, an isomerization reaction, and a oxidative decarboxylation reaction. The newly formed 2-oxo acid can be transaminated to homomethionine or undergo further cycles of condensation, isomerization and oxidative decarboxylation to form di, tri, tetra, penta, and hexahomomethionines. Mono, di, tri, tetra, penta, and hexahomomethionines are precursors for aliphatic glucosinolates biosynthesis in Arabidopsis. The cytosolic recycled methionine (S-adenosyl-L-methionine cycle II), not the plastid-located de novo synthesized methionine, is believed to be the substrate for methionine chain elongation and glucosinolate biosynthesis [PMID 17056707]. First, the first enzyme in the chain elongation pathway, methionine-oxo-acid transaminase (AT-BCAT4), is cytosolic. Second, the gene expressions of AT-BCAT4 and the two cytosolic methionine synthase, involved in the SAM cycle, are strongly co-regulated.
